Pathway: Carbon fixation pathways in prokaryotes - Neobacillus niacini
KEGG pathway nna00720
Organism: Neobacillus niacini (Prokaryotes > Bacteria > Bacilli > Neobacillus)
The steps and any description are KEGG's general ones. This genome's genes are matched to them by orthology.
Only part of this genome's gene assignments is listed here.
Class: Metabolism > Energy metabolism

Reductive citrate cycle (Arnon-Buchanan cycle) (module M00173, partly present)
(1) Acetyl-CoA => Pyruvate. 2 Reduced ferredoxin + Acetyl-CoA + CO2 + 2 H+ <=> 2 Oxidized ferredoxin + Pyruvate + CoA (R01196, EC 1.2.7.1). Catalysed by pyruvate ferredoxin oxidoreductase alpha subunit: ACN6MT_25945.
(2) Pyruvate => Phosphoenolpyruvate. ATP + Pyruvate + Orthophosphate <=> AMP + Phosphoenolpyruvate + Diphosphate (R00206, EC 2.7.9.1). Catalysed by pyruvate, orthophosphate dikinase: ppdK (ACN6MT_16140).
(3) Phosphoenolpyruvate => Oxaloacetate. Orthophosphate + Oxaloacetate <=> H2O + Phosphoenolpyruvate + CO2 (R00345, EC 4.1.1.31). Catalysed by phosphoenolpyruvate carboxylase: ppc (ACN6MT_26085).
- Alternative to steps 2-3: Pyruvate => Oxaloacetate. ATP + Pyruvate + HCO3- <=> ADP + Orthophosphate + Oxaloacetate (R00344, EC 6.4.1.1). Catalysed by pyruvate carboxylase: pyc (ACN6MT_25545).
(4) Oxaloacetate => (S)-Malate. (S)-Malate + NAD+ <=> Oxaloacetate + NADH + H+ (R00342, EC 1.1.1.37). Catalysed by malate dehydrogenase: mdh (ACN6MT_11620).
(5) (S)-Malate <=> Fumarate. (S)-Malate <=> Fumarate + H2O (R01082, EC 4.2.1.2). Catalysed by fumarate hydratase, class II: fumC (ACN6MT_26965).
(6) Fumarate <=> Succinate. Quinone + Succinate <=> Hydroquinone + Fumarate (R02164, EC 1.3.5.1). Catalysed by succinate dehydrogenase flavoprotein subunit: sdhA (ACN6MT_11850); succinate dehydrogenase iron-sulfur subunit: sdhB (ACN6MT_11855).
(7) Succinate => Succinyl-CoA. ATP + Succinate + CoA <=> ADP + Orthophosphate + Succinyl-CoA (R00405, EC 6.2.1.5). Catalysed by succinyl-CoA synthetase alpha subunit: sucD (ACN6MT_24935); succinyl-CoA synthetase beta subunit: sucC (ACN6MT_24940).
(8) Succinyl-CoA => 2-Oxoglutarate. Reaction R01197.
(9) 2-Oxoglutarate => Isocitrate. Isocitrate + NADP+ <=> 2-Oxoglutarate + CO2 + NADPH + H+ (R00267, EC 1.1.1.42). Catalysed by isocitrate dehydrogenase: icd (ACN6MT_11615).
(10) Isocitrate => cis-Aconitate. Isocitrate <=> cis-Aconitate + H2O (R01900, EC 4.2.1.3). Catalysed by aconitate hydratase A / 2-methylisocitrate dehydratase: acnA (ACN6MT_18200).
(11) cis-Aconitate => Citrate. Citrate <=> cis-Aconitate + H2O (R01325, EC 4.2.1.3). Catalysed by aconitate hydratase A / 2-methylisocitrate dehydratase: acnA.
(12) Citrate => (3S)-Citryl-CoA. Reaction R01322.
(13) (3S)-Citryl-CoA => Oxaloacetate + Acetyl-CoA. Reaction R00354.

Further reactions
- Acetyl-CoA => Malonyl-CoA. ATP + Acetyl-CoA + HCO3- <=> ADP + Orthophosphate + Malonyl-CoA (R00742, EC 6.4.1.2). Catalysed by acetyl-CoA carboxylase, biotin carboxylase subunit: accC (ACN6MT_13335), accC (ACN6MT_23175); acetyl-CoA carboxylase carboxyl transferase subunit beta: accD (ACN6MT_11575).
- CO2 => Formate. CO2 + Hydrogen <=> Formate (R12754, EC 1.17.98.5). Catalysed by formate dehydrogenase (hydrogenase) / hydrogen-dependent carbon dioxide reductase: fdhF (ACN6MT_15110).
- 10-Formyltetrahydrofolate => 5,10-Methenyltetrahydrofolate. 5,10-Methenyltetrahydrofolate + H2O <=> 10-Formyltetrahydrofolate + H+ (R01655, EC 3.5.4.9). Catalysed by methylenetetrahydrofolate dehydrogenase (NADP+) / methenyltetrahydrofolate cyclohydrolase: folD (ACN6MT_13350).
- 5,10-Methenyltetrahydrofolate => 5,10-Methylenetetrahydrofolate. 5,10-Methylenetetrahydrofolate + NADP+ <=> 5,10-Methenyltetrahydrofolate + NADPH (R01220, EC 1.5.1.5). Catalysed by methylenetetrahydrofolate dehydrogenase (NADP+) / methenyltetrahydrofolate cyclohydrolase: folD.
- Acetyl-CoA <=> Acetyl phosphate. Acetyl-CoA + Orthophosphate <=> CoA + Acetyl phosphate (R00230, EC 2.3.1.8). Catalysed by phosphate acetyltransferase: pta (ACN6MT_04935).
- Acetate => Acetyl-CoA. ATP + Acetate + CoA <=> AMP + Diphosphate + Acetyl-CoA (R00235, EC 6.2.1.1). Catalysed by acetyl-CoA synthetase: acsA (ACN6MT_11095).

Modules complete in this genome
- Phosphate acetyltransferase-acetate kinase pathway, acetyl-CoA => acetate (M00579)
